FAD biosynthesis in Halomarina oriensis

Class: Cofactor biosynthesis. Proteins placed by automatic annotation (unreviewed entries).

Sub-pathway: FAD from FMN
Step 1 of 1: FAD synthase (EC 2.7.7.2). Genes: ribL (GQS65_02525, A0A6B0GMM2)
  FMN + ATP + H(+) = FAD + diphosphate [RHEA:17237]
